Pathway: Novobiocin biosynthesis - Thiosulfatimonas sediminis
KEGG pathway tse00401
Organism: Thiosulfatimonas sediminis (Prokaryotes > Bacteria > other Gammaproteobacteria > Thiosulfatimonas)
Genes are placed on KEGG's reference pathway by orthology. The organism may not use every step.
Class: Metabolism > Biosynthesis of other secondary metabolites

## Reactions
* L-Tyrosine <=> 3-(4-Hydroxyphenyl)pyruvate. L-Tyrosine + 2-Oxoglutarate <=> 3-(4-Hydroxyphenyl)pyruvate + L-Glutamate (R00734, EC 2.6.1.1, 2.6.1.9). Catalysed by aspartate aminotransferase: aspC (THMIRHAS_05800); histidinol-phosphate aminotransferase: hisC2 (THMIRHAS_13640), hisC1 (THMIRHAS_18930).
* Prephenate => 3-(4-Hydroxyphenyl)pyruvate. Prephenate + NAD+ <=> 3-(4-Hydroxyphenyl)pyruvate + CO2 + NADH + H+ (R01728, EC 1.3.1.12). Catalysed by prephenate dehydrogenase: THMIRHAS_13630; cyclohexadieny/prephenate dehydrogenase / 3-phosphoshikimate 1-carboxyvinyltransferase: THMIRHAS_13620.
